# NAT8
Organism: Homo sapiens
Evidence: text mining, prediction, high-throughput screens or automatic expansion of pathway diagrams; not curated as such by hand
Identifier: Q9UHE5
Protein name: N-acetyltransferase 8

Text-mined or predicted regulation:
1. Transcription factors without a cited paper, each regulates transcription of NAT8: CTCF, ESR1, FOXA1, HNF4A, STAT1 [PAZAR, DoRothEA confidence D]